Phospholipid metabolism in Duffyella gerundensis

Class: Lipid metabolism. Proteins placed by automatic annotation (unreviewed entries).

Member: acyl phosphate:glycerol-3-phosphate acyltransferase (EC 2.3.1.275). Genes: plsY (EM595_0524, A0A0U5KXC9)
  an acyl phosphate + sn-glycerol 3-phosphate = a 1-acyl-sn-glycero-3-phosphate + phosphate [RHEA:34075]
Member: phosphate acyltransferase (EC 2.3.1.274). Genes: plsX (EM595_1441, A0A0U5L3G2)
  a fatty acyl-[ACP] + phosphate = an acyl phosphate + holo-[ACP] [RHEA:42292]
